A KEGG organism pathway
Organism: Roseimicrobium sp. ORNL1 (Prokaryotes > Bacteria > Verrucomicrobiota > Roseimicrobium)
Genes are placed on KEGG's reference pathway by orthology. The organism may not use every step.

[Genes]
mutL (G5S37_20020): DNA mismatch repair endonuclease MutL [K03572]
G5S37_17840: ATP-dependent helicase [K03657; EC 5.6.2.4]
G5S37_24475: UvrD-helicase domain-containing protein [K03657; EC 5.6.2.4]
G5S37_21280: exodeoxyribonuclease VII large subunit [K03601; EC 3.1.11.6]
xseB (G5S37_00790): exodeoxyribonuclease VII small subunit [K03602; EC 3.1.11.6]
recJ (G5S37_01535): single-stranded-DNA-specific exonuclease RecJ [K07462; EC 3.1.-.-]
ssb (G5S37_22015): single-stranded DNA-binding protein [K03111]
dnaE (G5S37_20370): DNA polymerase III subunit alpha [K02337; EC 2.7.7.7]
dnaN (G5S37_19980): DNA polymerase III subunit beta [K02338; EC 2.7.7.7]
dnaX (G5S37_11885): DNA polymerase III subunit gamma/tau [K02343; EC 2.7.7.7]
holA (G5S37_01460): DNA polymerase III subunit delta [K02340; EC 2.7.7.7]
G5S37_18210: DNA polymerase III subunit [K02341; EC 2.7.7.7]
G5S37_00050: hypothetical protein [K02339; EC 2.7.7.7]
G5S37_30050: hypothetical protein [K02344; EC 2.7.7.7]
ligA (G5S37_02070): NAD-dependent DNA ligase LigA [K01972; EC 6.5.1.2]

The pathway described above: Mismatch repair - Roseimicrobium sp. ORNL1
KEGG pathway roo03430
Class: Genetic Information Processing > Replication and repair
